# Carbon fixation in photosynthetic organisms - Methanobacterium formicicum BRM9
KEGG pathway mfc00710
Organism: Methanobacterium formicicum BRM9 (Prokaryotes > Archaea > Methanobacteriota > Methanobacterium)
The steps and any description are KEGG's general ones. This genome's genes are matched to them by orthology.
Class: Metabolism > Energy metabolism

Reactions:
- 3-Phospho-D-glycerate => 3-Phospho-D-glyceroyl phosphate. ATP + 3-Phospho-D-glycerate <=> ADP + 3-Phospho-D-glyceroyl phosphate (R01512, EC 2.7.2.3). Catalysed by phosphoglycerate kinase: pgk (BRM9_2075).
- 3-Phospho-D-glyceroyl phosphate => D-Glyceraldehyde 3-phosphate. D-Glyceraldehyde 3-phosphate + Orthophosphate + NAD+ <=> 3-Phospho-D-glyceroyl phosphate + NADH + H+ (R01061, EC 1.2.1.59). Catalysed by glyceraldehyde-3-phosphate dehydrogenase (NAD(P)+) (phosphorylating): gap (BRM9_1942).
- 3-Phospho-D-glyceroyl phosphate => D-Glyceraldehyde 3-phosphate. D-Glyceraldehyde 3-phosphate + Orthophosphate + NADP+ <=> 3-Phospho-D-glyceroyl phosphate + NADPH + H+ (R01063, EC 1.2.1.59). Catalysed by glyceraldehyde-3-phosphate dehydrogenase (NAD(P)+) (phosphorylating): gap.
- D-Glyceraldehyde 3-phosphate <=> Glycerone phosphate (R01015, EC 5.3.1.1). Catalysed by triosephosphate isomerase (TIM): tpiA (BRM9_2076).
- D-Ribose 5-phosphate <=> D-Ribulose 5-phosphate (R01056, EC 5.3.1.6). Catalysed by ribose 5-phosphate isomerase A: rpiA (BRM9_1062).
- Oxaloacetate => (S)-Malate. (S)-Malate + NAD+ <=> Oxaloacetate + NADH + H+ (R00342, EC 1.1.1.37). Catalysed by malate dehydrogenase: mdh (BRM9_0641).
